Organism: Quercus lobata
Source: MapMan bin assignment (PLAZA 5.0)

Genes assigned to this bin (3):
- LOC115980069 (glycosyltransferase family protein 28)
- QL07p009230
- QL07p009462

MapMan bin: Protein modification > glycosylation > N-linked glycosylation > dolichol-phosphate-linked oligosaccharide precursor assembly > ALG13-ALG14 UDP-N-acetylglucosamine transferase heterodimer > catalytic component ALG13
Identifier: 18.1.1.4.2.1
Parent bin: Protein modification > glycosylation > N-linked glycosylation > dolichol-phosphate-linked oligosaccharide precursor assembly > ALG13-ALG14 UDP-N-acetylglucosamine transferase heterodimer
